Organism: Pan troglodytes

Ligands in cell-cell communication lists:
- FGF2 (Fibroblast growth factor 2): listed by ConnectomeDB2025; inferred from the human pair; PMID 23264596

Receptor: LYVE1